Transport, Vacuolar in Komagataella phaffii GS115
Subsystem of iMT1026V3 (YeastsModels), a genome-scale metabolic model of Komagataella phaffii GS115. It holds 31 reactions and 11 genes.

- H+ [vacuole] + L-Glutamate [vacuole] -> H+ [cytosol] + L-Glutamate [cytosol]. L-glutamate transport out via proton symport, vacuolar, encoded by PAS_chr2-2_0160.
- H2O [vacuole] + ATP [vacuole] + taurocholic acid [cytosol] -> Phosphate [vacuole] + H+ [vacuole] + ADP [vacuole] + taurocholic acid [vacuole]. Taurcholate via ABC system (vacuolar), encoded by PAS_chr1-1_0220.
- Dihydroxyacetone [vacuole] <-> Dihydroxyacetone [cytosol]. Dihydroxyacetone transport via facilitated diffusion, no gene assigned.
- GDP [cytosol] + GTP [vacuole] <-> GTP [cytosol] + GDP [vacuole]. GDP-GTP transport into vacuole, no gene assigned.
- D-Mannose [vacuole] <-> D-Mannose [cytosol]. Mannose transport, no gene assigned.
- GTP [cytosol] <-> GTP [vacuole]. GTP transport into vacuole via diffusion, no gene assigned.
- Dihydroxyacetone phosphate [cytosol] -> Dihydroxyacetone phosphate [vacuole]. Dihydroxyacetone phosphotransferase, no gene assigned.
- H+ [cytosol] + Phosphate [cytosol] <-> Phosphate [vacuole] + H+ [vacuole]. Inorganic phosphate exchange, diffusion, encoded by PAS_chr3_0495.
- phosphatidylserine, yeast-specific [cytosol] <-> phosphatidylserine, yeast-specific [vacuole]. phosphatidylserine vacuolar transport, yeast-specific, no gene assigned.
- phosphatidylethanolamine, yeast-specific [cytosol] <-> phosphatidylethanolamine, yeast-specific [vacuole]. phosphatidylethanolamine vacuolar transport, yeast-specific, no gene assigned.
- CO2 [cytosol] <-> CO2 [vacuole]. CO2 vacuolar transport, no gene assigned.
- D-Glucose [cytosol] <-> D-Glucose [vacuole]. glucose transport, vacuolar, no gene assigned.
- H2O [cytosol] <-> H2O [vacuole]. H2O transport, vacuolar, no gene assigned.
- H+ [cytosol] + Trehalose [cytosol] <-> Trehalose [vacuole] + H+ [vacuole]. trehalose vacuolar transport via proton symport, no gene assigned.
- L-Histidine [cytosol] + H+ [vacuole] -> H+ [cytosol] + L-Histidine [vacuole]. L-histidine transport in via proton antiport (vacuolar), encoded by PAS_chr3_0519 or PAS_chr1-3_0206 or PAS_chr3_1201.
- H+ [vacuole] + L-Cystine [vacuole] -> H+ [cytosol] + L-Cystine [cytosol]. L-cystine transport via proton symport (vacuolar), encoded by PAS_chr3_0821 or PAS_chr3_0226.
- L-Lysine [cytosol] + H+ [vacuole] -> H+ [cytosol] + L-Lysine [vacuole]. L-lysine transport in via proton antiport (vacuolar), encoded by PAS_chr3_0519 or PAS_chr1-3_0206 or PAS_chr3_1201.
- Glycogen [cytosol] -> Glycogen [vacuole]. Glycogen vacuolar 'transport' via autophagy, no gene assigned.
- L-Arginine [cytosol] + H+ [vacuole] -> H+ [cytosol] + L-Arginine [vacuole]. L-arginine transport in via proton antiport (vacuolar), encoded by PAS_chr3_0519.
- H+ [vacuole] + L-Aspartate [vacuole] -> H+ [cytosol] + L-Aspartate [cytosol]. L-aspartate transport out via proton symport, vacuolar, encoded by PAS_chr2-2_0160.
- H2O [vacuole] + Reduced glutathione [cytosol] + ATP [vacuole] -> Phosphate [vacuole] + H+ [vacuole] + ADP [vacuole] + Reduced glutathione [vacuole]. Reduced glutathione via ABC system (vacuolar), encoded by PAS_chr1-4_0619.
- L-Asparagine [cytosol] + H+ [vacuole] -> H+ [cytosol] + L-Asparagine [vacuole]. L-asparagine transport in via proton antiport (vacuolar), encoded by PAS_chr3_0226.
- H+ [vacuole] + L-Asparagine [vacuole] -> H+ [cytosol] + L-Asparagine [cytosol]. L-asparagine transport out via proton symport, vacuolar, encoded by PAS_chr3_0295 or PAS_chr2-2_0343 or PAS_chr3_0226.
- L-Glutamine [cytosol] + H+ [vacuole] -> H+ [cytosol] + L-Glutamine [vacuole]. L-glutamine transport in via proton antiport (vacuolar), encoded by PAS_chr3_0226.
- H+ [vacuole] + L-Glutamine [vacuole] -> H+ [cytosol] + L-Glutamine [cytosol]. L-glutamine transport out via proton symport, vacuolar, encoded by PAS_chr3_0295 or PAS_chr2-2_0343 or PAS_chr3_0226 or PAS_chr2-2_0160.
- H+ [vacuole] + L-Isoleucine [cytosol] -> H+ [cytosol] + L-Isoleucine [vacuole]. L-isoleucine transport in via proton antiport (vacuolar), encoded by PAS_chr3_0226.
- H+ [vacuole] + L-Isoleucine [vacuole] -> H+ [cytosol] + L-Isoleucine [cytosol]. L-isoleucine transport out via proton symport, vacuolar, encoded by PAS_chr3_0295 or PAS_chr2-2_0343 or PAS_chr3_0226.
- L-Leucine [cytosol] + H+ [vacuole] -> H+ [cytosol] + L-Leucine [vacuole]. L-leucine transport in via proton antiport (vacuolar), encoded by PAS_chr3_0226.
- H+ [vacuole] + L-Leucine [vacuole] -> H+ [cytosol] + L-Leucine [cytosol]. L-leucine transport out via proton symport, vacuolar, encoded by PAS_chr3_0295 or PAS_chr2-2_0343.
- L-Tyrosine [cytosol] + H+ [vacuole] -> H+ [cytosol] + L-Tyrosine [vacuole]. L-tyrosine transport in via proton antiport (vacuolar), encoded by PAS_chr3_0519 or PAS_chr3_0226 or PAS_chr3_1201.
- H+ [vacuole] + L-Tyrosine [vacuole] -> H+ [cytosol] + L-Tyrosine [cytosol]. L-tyrosine transport out via proton symport, vacuolar, encoded by PAS_chr3_0295 or PAS_chr2-2_0343.